Thiamine diphosphate biosynthesis in Tomitella fengzijianii

Class: Cofactor biosynthesis. Proteins placed by automatic annotation (unreviewed entries).

Sub-pathway: 4-amino-2-methyl-5-diphosphomethylpyrimidine from 5-amino-1-(5-phospho-D-ribosyl)imidazole
Step 2 of 3: hydroxymethylpyrimidine kinase (EC 2.7.1.49); phosphooxymethylpyrimidine kinase (EC 2.7.4.7). Genes: FO059_14930 (A0A516X5P5)
  4-amino-5-hydroxymethyl-2-methylpyrimidine + ATP = 4-amino-2-methyl-5-(phosphooxymethyl)pyrimidine + ADP + H(+) [RHEA:23096]
  4-amino-2-methyl-5-(phosphooxymethyl)pyrimidine + ATP = 4-amino-2-methyl-5-(diphosphooxymethyl)pyrimidine + ADP [RHEA:19893]

Sub-pathway: thiamine phosphate from 4-amino-2-methyl-5-diphosphomethylpyrimidine and 4-methyl-5-(2-phosphoethyl)-thiazole
Step 1 of 1: thiamine phosphate synthase (EC 2.5.1.3). Genes: thiE (FO059_14970, A0A516X5T3)
  2-(2-carboxy-4-methylthiazol-5-yl)ethyl phosphate + 4-amino-2-methyl-5-(diphosphooxymethyl)pyrimidine + 2 H(+) = thiamine phosphate + CO2 + diphosphate [RHEA:47848]
  2-[(2R,5Z)-2-carboxy-4-methylthiazol-5(2H)-ylidene]ethyl phosphate + 4-amino-2-methyl-5-(diphosphooxymethyl)pyrimidine + 2 H(+) = thiamine phosphate + CO2 + diphosphate [RHEA:47844]
  4-methyl-5-(2-phosphooxyethyl)-thiazole + 4-amino-2-methyl-5-(diphosphooxymethyl)pyrimidine + H(+) = thiamine phosphate + diphosphate [RHEA:22328]

Sub-pathway: thiamine diphosphate from thiamine phosphate
Step 1 of 1: thiamine-phosphate kinase (EC 2.7.4.16). Genes: thiL (FO059_10840, A0A516X3T6)
  thiamine phosphate + ATP = thiamine diphosphate + ADP [RHEA:15913]

Not placed at a step:
Member: glycine oxidase (EC 1.4.3.19). Genes: thiO (FO059_14965, A0A516X5N2)
  glycine + O2 + H2O = glyoxylate + H2O2 + NH4(+) [RHEA:11532]
Member: phosphomethylpyrimidine synthase (EC 4.1.99.17). Genes: thiC (FO059_14925, A0A516X5N4)
  5-amino-1-(5-phospho-beta-D-ribosyl)imidazole + S-adenosyl-L-methionine = 4-amino-2-methyl-5-(phosphooxymethyl)pyrimidine + CO + 5'-deoxyadenosine + formate + L-methionine + 3 H(+) [RHEA:24840]
Member: thiazole synthase (EC 2.8.1.10). Genes: thiG (FO059_14955, A0A516X5R2)
  [ThiS sulfur-carrier protein]-C-terminal-Gly-aminoethanethioate + 2-iminoacetate + 1-deoxy-D-xylulose 5-phosphate = [ThiS sulfur-carrier protein]-C-terminal Gly-Gly + 2-[(2R,5Z)-2-carboxy-4-methylthiazol-5(2H)-ylidene]ethyl phosphate + 2 H2O + H(+) [RHEA:26297]
